A KEGG organism pathway
Organism: Thermomonas brevis (Prokaryotes > Bacteria > other Gammaproteobacteria > Thermomonas)
The steps and any description are KEGG's general ones. This genome's genes are matched to them by orthology.

Reaction sequence 1 (genes listed for only part of it)
Step 1: UDP-N-acetyl-alpha-D-glucosamine => UDP-3-O-(3-hydroxytetradecanoyl)-N-acetylglucosamine. (3R)-3-Hydroxytetradecanoyl-[acyl-carrier protein] + UDP-N-acetyl-alpha-D-glucosamine <=> Acyl-carrier protein + UDP-3-O-(3-hydroxytetradecanoyl)-N-acetylglucosamine (R04567, EC 2.3.1.129). Catalysed by UDP-N-acetylglucosamine acyltransferase: lpxA (H9L17_13035).
Step 2: UDP-3-O-(3-hydroxytetradecanoyl)-N-acetylglucosamine => UDP-3-O-(3-hydroxytetradecanoyl)-D-glucosamine. UDP-3-O-(3-hydroxytetradecanoyl)-N-acetylglucosamine + H2O <=> UDP-3-O-(3-hydroxytetradecanoyl)-D-glucosamine + Acetate (R04587, EC 3.5.1.108). Catalysed by UDP-3-O-[3-hydroxymyristoyl] N-acetylglucosamine deacetylase: H9L17_10735.
Step 3: UDP-3-O-(3-hydroxytetradecanoyl)-D-glucosamine => UDP-2,3-bis(3-hydroxytetradecanoyl)glucosamine. UDP-3-O-(3-hydroxytetradecanoyl)-D-glucosamine + (3R)-3-Hydroxytetradecanoyl-[acyl-carrier protein] <=> UDP-2,3-bis(3-hydroxytetradecanoyl)glucosamine + Acyl-carrier protein (R04550, EC 2.3.1.191). Catalysed by UDP-3-O-[3-hydroxymyristoyl] glucosamine N-acyltransferase: lpxD (H9L17_13045).
Step 4: UDP-2,3-bis(3-hydroxytetradecanoyl)glucosamine => Lipid X. UDP-2,3-bis(3-hydroxytetradecanoyl)glucosamine + H2O <=> UMP + Lipid X (R04549, EC 3.6.1.54). Catalysed by UDP-2,3-diacylglucosamine hydrolase: lpxH (H9L17_12385).
Step 5: UDP-2,3-bis(3-hydroxytetradecanoyl)glucosamine + Lipid X => Lipid A disaccharide. UDP-2,3-bis(3-hydroxytetradecanoyl)glucosamine + Lipid X <=> UDP + Lipid A disaccharide (R04606, EC 2.4.1.182). Catalysed by lipid-A-disaccharide synthase: lpxB (H9L17_13030).
Step 6: Lipid A disaccharide => 2,3,2'3'-Tetrakis(3-hydroxytetradecanoyl)-D-glucosaminyl-1,6-beta-D-glucosamine 1,4'-bisphosphate. ATP + Lipid A disaccharide <=> ADP + 2,3,2'3'-Tetrakis(3-hydroxytetradecanoyl)-D-glucosaminyl-1,6-beta-D-glucosamine 1,4'-bisphosphate (R04657, EC 2.7.1.130). Catalysed by tetraacyldisaccharide 4'-kinase: H9L17_02140.
Step 7: 2,3,2'3'-Tetrakis(3-hydroxytetradecanoyl)-D-glucosaminyl-1,6-beta-D-glucosamine 1,4'-bisphosphate => 3-Deoxy-D-manno-octulosonyl-lipid IV(A). 2,3,2'3'-Tetrakis(3-hydroxytetradecanoyl)-D-glucosaminyl-1,6-beta-D-glucosamine 1,4'-bisphosphate + CMP-3-deoxy-D-manno-octulosonate <=> 3-Deoxy-D-manno-octulosonyl-lipid IV(A) + CMP (R04658, EC 2.4.99.12). Catalysed by 3-deoxy-D-manno-octulosonic-acid transferase: waaA (H9L17_06490).
Step 8: 3-Deoxy-D-manno-octulosonyl-lipid IV(A) => KDO2-lipid IVA. 3-Deoxy-D-manno-octulosonyl-lipid IV(A) + CMP-3-deoxy-D-manno-octulosonate <=> KDO2-lipid IVA + CMP (R05074, EC 2.4.99.13). Catalysed by 3-deoxy-D-manno-octulosonic-acid transferase: waaA.
Step 9: KDO2-lipid IVA => Lauroyl-KDO2-lipid IV(A). Dodecanoyl-[acyl-carrier protein] + KDO2-lipid IVA <=> Lauroyl-KDO2-lipid IV(A) + Acyl-carrier protein (R05146, EC 2.3.1.241). Catalysed by Kdo2-lipid IVA lauroyltransferase/acyltransferase: H9L17_06035, lpxL (H9L17_06495), H9L17_07890.
Step 10: Lauroyl-KDO2-lipid IV(A) => KDO2-lipid A. Reaction R05075. No gene is listed for this step.

Further reactions
* 1-Dephospho-KDO2-lipid A => 1-PEtN-KDO2-lipid A. Phosphatidylethanolamine + 1-Dephospho-KDO2-lipid A <=> Diacylglycerol + 1-PEtN-KDO2-lipid A (R12202, EC 2.7.8.43). Catalysed by lipid A ethanolaminephosphotransferase: H9L17_13400.
* 3-Deoxy-D-manno-octulosonyl-lipid IV(A) => 4-O-Phospho-alpha-Kdo-(2->6)-lipid IVA. 3-Deoxy-D-manno-octulosonyl-lipid IV(A) + ATP <=> 4-O-Phospho-alpha-Kdo-(2->6)-lipid IVA + ADP (R09767, EC 2.7.1.166). Catalysed by 3-deoxy-D-manno-octulosonic acid kinase: H9L17_04565.
* KDO2-lipid A => KDO2-lipid A 1-(2-aminoethyl diphosphate). Phosphatidylethanolamine + KDO2-lipid A <=> Diacylglycerol + KDO2-lipid A 1-(2-aminoethyl diphosphate) (R11555, EC 2.7.8.43). Catalysed by lipid A ethanolaminephosphotransferase: H9L17_13400.
* KDO2-lipid A 1-(2-aminoethyl diphosphate) => KDO2-lipid A 1,4'-bis(2-aminoethyl diphosphate). Phosphatidylethanolamine + KDO2-lipid A 1-(2-aminoethyl diphosphate) <=> Diacylglycerol + KDO2-lipid A 1,4'-bis(2-aminoethyl diphosphate) (R11557, EC 2.7.8.43). Catalysed by lipid A ethanolaminephosphotransferase: H9L17_13400.
* D-Arabinose 5-phosphate => 3-Deoxy-D-manno-octulosonate 8-phosphate. 3-Deoxy-D-manno-octulosonate 8-phosphate + Orthophosphate <=> Phosphoenolpyruvate + D-Arabinose 5-phosphate + H2O (R03254, EC 2.5.1.55). Catalysed by 2-dehydro-3-deoxyphosphooctonate aldolase (KDO 8-P synthase): kdsA (H9L17_12705).
* 3-Deoxy-D-manno-octulosonate 8-phosphate => 3-Deoxy-D-manno-octulosonate. 3-Deoxy-D-manno-octulosonate 8-phosphate + H2O <=> 3-Deoxy-D-manno-octulosonate + Orthophosphate (R03350, EC 3.1.3.45). Catalysed by 3-deoxy-D-manno-octulosonate 8-phosphate phosphatase (KDO 8-P phosphatase): H9L17_05030.
* 3-Deoxy-D-manno-octulosonate => CMP-3-deoxy-D-manno-octulosonate. CTP + 3-Deoxy-D-manno-octulosonate <=> Diphosphate + CMP-3-deoxy-D-manno-octulosonate (R03351, EC 2.7.7.38). Catalysed by 3-deoxy-manno-octulosonate cytidylyltransferase (CMP-KDO synthetase): kdsB (H9L17_02135).
* Sedoheptulose 7-phosphate <=> D-glycero-beta-D-manno-Heptose 7-phosphate (R05645, EC 5.3.1.28). Catalysed by D-sedoheptulose 7-phosphate isomerase: H9L17_06860.
* D-glycero-beta-D-manno-Heptose 1,7-bisphosphate => D-glycero-beta-D-manno-Heptose 1-phosphate. D-glycero-beta-D-manno-Heptose 1,7-bisphosphate + H2O <=> D-glycero-beta-D-manno-Heptose 1-phosphate + Orthophosphate (R05647, EC 3.1.3.82). Catalysed by D-glycero-D-manno-heptose 1,7-bisphosphate phosphatase: H9L17_06850.
* Sedoheptulose 7-phosphate <=> D-glycero-alpha-D-manno-Heptose 7-phosphate (R09769, EC 5.3.1.28). Catalysed by D-sedoheptulose 7-phosphate isomerase: H9L17_06860.
* D-glycero-alpha-D-manno-Heptose 7-phosphate => D-glycero-alpha-D-manno-Heptose 1,7-bisphosphate. D-glycero-alpha-D-manno-Heptose 7-phosphate + ATP <=> D-glycero-alpha-D-manno-Heptose 1,7-bisphosphate + ADP (R09770, EC 2.7.1.168). Catalysed by D-glycero-alpha-D-manno-heptose-7-phosphate kinase: H9L17_06865.
* D-glycero-alpha-D-manno-Heptose 1,7-bisphosphate => D-glycero-alpha-D-manno-Heptose 1-phosphate. D-glycero-alpha-D-manno-Heptose 1,7-bisphosphate + H2O <=> D-glycero-alpha-D-manno-Heptose 1-phosphate + Orthophosphate (R09771, EC 3.1.3.83). Catalysed by D-glycero-D-manno-heptose 1,7-bisphosphate phosphatase: H9L17_06850.
* Octadecanoyl-[acyl-carrier protein] + H. pylori KDO2-lipid IVA <=> Stearoyl-KDO2-lipid IVA + Acyl-carrier protein (R12193, EC 2.3.1.-). Catalysed by Kdo2-lipid IVA lauroyltransferase/acyltransferase: H9L17_06035, lpxL, H9L17_07890.
* D-Arabinose 5-phosphate <=> D-Ribulose 5-phosphate (R01530, EC 5.3.1.13). Catalysed by arabinose-5-phosphate isomerase: H9L17_05025.
* 3-Deoxy-D-manno-octulosonyl-lipid IV(A) + CMP-3-deoxy-D-manno-octulosonate <=> Di[3-deoxy-D-manno-octulosonyl]-lipid IV(A) + CMP (R06285, EC 2.4.99.13). Catalysed by 3-deoxy-D-manno-octulosonic-acid transferase: waaA.
* D-glycero-alpha-D-manno-Heptose 1-phosphate + GTP <=> GDP-D-glycero-alpha-D-manno-heptose + Diphosphate (R09772, EC 2.7.7.71). Catalysed by D-glycero-alpha-D-manno-heptose 1-phosphate guanylyltransferase: H9L17_06855.

This pathway is Lipopolysaccharide biosynthesis - Thermomonas brevis.
KEGG pathway tbv00540
Class: Metabolism > Glycan biosynthesis and metabolism

Lipopolysaccharide (LPS) is the major component of the outer membrane of Gram-negative bacteria consisting of three domains: a hydrophobic anchor called lipid A, a non-repeating core oligosaccharide (OS) and a repetitive glycan polymer called O-antigen or O-polysaccharide (O-PS). The enzymes for the biosynthesis of lipid A are well conserved among Gram-negative bacterial species. The core OS connecting lipid A with O-antigen is divided into inner and outer parts. Five core types, K-12 and R1-R4, are identified in Escherichia coli, with the common inner part composed of Kdo (ketodeoxyoctulosonic acid) and Hep (heptose) residues and the outer part made of various sugar residues. O-antigen is the most variable part used for serotyping of pathogenic Escherichia coli, where about 170 types are known. All three domains are involved in toxicity, pathogenicity, antimicrobial resistance and other activities.
